A KEGG organism pathway
Organism: Coccomyxa subellipsoidea (Eukaryotes > Plants > Green algae > Trebouxiophyceae)
Genes are placed on KEGG's reference pathway by orthology. The organism may not use every step.

## Reactions
  (Glc)3 (GlcNAc)2 (Man)9 (PP-Dol)1 + Protein asparagine => Dolichyl diphosphate + (Glc)3 (GlcNAc)2 (Man)9 (Asn)1. Protein asparagine + G00008 <=> Dolichyl diphosphate + G00009 (R05976, EC 2.4.99.18). Catalysed by dolichyl-diphosphooligosaccharide---protein glycosyltransferase: COCSUDRAFT_52936; dolichyl-diphosphooligosaccharide---protein glycosyltransferase subunit 1 (ribophorin I): COCSUDRAFT_27490; dolichyl-diphosphooligosaccharide---protein glycosyltransferase subunit DAD1/OST2: COCSUDRAFT_83639; dolichyl-diphosphooligosaccharide---protein glycosyltransferase subunit DDOST/WBP1: COCSUDRAFT_67006; dolichyl-diphosphooligosaccharide---protein glycosyltransferase subunit MAGT1/TUSC3: COCSUDRAFT_54297.
  (GlcNAc)2 (Man)9 (Asn)1 => (GlcNAc)2 (Man)8 (Asn)1. H2O + G00011 <=> D-Mannose + G10694 (R06722, EC 3.2.1.209). Catalysed by endoplasmic reticulum Man9GlcNAc2 1,2-alpha-mannosidase: COCSUDRAFT_48568.
  (GlcNAc)2 (Man)8 (Asn)1 => (GlcNAc)2 (Man)5 (Asn)1. G10694 + 3 H2O <=> G00012 + 3 D-Mannose (R12479, EC 3.2.1.113). Catalysed by mannosyl-oligosaccharide alpha-1,2-mannosidase: COCSUDRAFT_28682.
  (GlcNAc)2 (Man)5 (Asn)1 => (GlcNAc)3 (Man)5 (Asn)1. UDP-N-acetyl-D-glucosamine + G00012 <=> UDP + G00013 (R05983, EC 2.4.1.101). Catalysed by alpha-1,3-mannosyl-glycoprotein beta-1,2-N-acetylglucosaminyltransferase: COCSUDRAFT_3892.
  (GlcNAc)4 (Man)3 (Xyl)1 (Asn)1 => (GlcNAc)4 (LFuc)1 (Man)3 (Xyl)1 (Asn)1. GDP-L-fucose + G00179 <=> GDP + G13056 (R09318, EC 2.4.1.214). Catalysed by glycoprotein 3-alpha-L-fucosyltransferase: COCSUDRAFT_37671.
  (GlcNAc)3 (LFuc)1 (Man)3 (Asn)1 => (GlcNAc)3 (LFuc)2 (Man)3. GDP-L-fucose + G10770 <=> GDP + G05477 (R11318, EC 2.4.1.214). Catalysed by glycoprotein 3-alpha-L-fucosyltransferase: COCSUDRAFT_37671.
  UDP-N-acetyl-D-glucosamine + N-Acetyl-D-glucosaminyldiphosphodolichol <=> UDP + N,N'-Chitobiosyldiphosphodolichol (R05970, EC 2.4.1.141). Catalysed by beta-1,4-N-acetylglucosaminyltransferase: COCSUDRAFT_83623; beta-1,4-N-acetylglucosaminyltransferase: COCSUDRAFT_83453.
  GDP-D-mannose + N,N'-Chitobiosyldiphosphodolichol <=> GDP + G00003 (R05972, EC 2.4.1.142). Catalysed by beta-1,4-mannosyltransferase: COCSUDRAFT_13297.
  GDP-D-mannose + G00003 <=> GDP + G00004 (R05973, EC 2.4.1.132). Catalysed by alpha-1,3/alpha-1,6-mannosyltransferase: COCSUDRAFT_12084.
  G00005 + GDP-D-mannose <=> G10526 + GDP (R06127, EC 2.4.1.131). Catalysed by alpha-1,2-mannosyltransferase: COCSUDRAFT_30323.
  G10526 + GDP-D-mannose <=> G00006 + GDP (R06128, EC 2.4.1.131). Catalysed by alpha-1,2-mannosyltransferase: COCSUDRAFT_30323.
  GDP-D-mannose + G00004 <=> GDP + G00005 (R06238, EC 2.4.1.257). Catalysed by alpha-1,3/alpha-1,6-mannosyltransferase: COCSUDRAFT_12084.
  Dolichyl phosphate D-mannose + G00006 <=> Dolichyl phosphate + G10595 (R06258, EC 2.4.1.258). Catalysed by alpha-1,3-mannosyltransferase: COCSUDRAFT_30276.
  Dolichyl phosphate D-mannose + G10596 <=> Dolichyl phosphate + G10597 (R06260, EC 2.4.1.260). Catalysed by alpha-1,6-mannosyltransferase: COCSUDRAFT_29611.
  Dolichyl phosphate D-mannose + G10597 <=> Dolichyl phosphate + G00007 (R06261, EC 2.4.1.261). Catalysed by alpha-1,2-mannosyltransferase: COCSUDRAFT_65235.

## Interactions and regulation (reference wiring, genes placed by orthology)
  Key: -> activation, -| inhibition, => induced expression, =| repressed expression, --- binding, -+- dissociation, ..> indirect effect, -/- lost interaction, ... state change.
  COCSUDRAFT_48568 [MAN1B] is linked to COCSUDRAFT_28682 [MAN1A_C] (relation type not given)
  COCSUDRAFT_28682 [MAN1A_C] is linked to COCSUDRAFT_3892 [MGAT1] (relation type not given)
  COCSUDRAFT_37671 [glycoprotein 3-alpha-L-fucosyltransferase] is linked to COCSUDRAFT_60232 [GALT1] and COCSUDRAFT_36427 [HEXA_B] (relation type not given)

## Other genes on the map
  COCSUDRAFT_48762: hypothetical protein [K05535; EC 2.4.1.-]
  COCSUDRAFT_60232: hypothetical protein [K14413; EC 2.4.1.-]
  COCSUDRAFT_36427: putative beta-N-acetylhexosaminidase [K12373; EC 3.2.1.52]

The pathway described above: Various types of N-glycan biosynthesis - Coccomyxa subellipsoidea
KEGG pathway csl00513
Class: Metabolism > Glycan biosynthesis and metabolism
